Organism: Lupinus albus
Source: MapMan bin assignment (PLAZA 5.0)

Subgroup 1 (5):
Lalb_Chr02g0159941, Lalb_Chr06g0176571, Lalb_Chr07g0194631, Lalb_Chr19g0126451, Lalb_Chr21g0319151

Subgroup 2 (13):
Lalb_Chr02g0140951 Lalb_Chr02g0141511 Lalb_Chr07g0178211 Lalb_Chr07g0187981 Lalb_Chr11g0063591 Lalb_Chr11g0068131 Lalb_Chr12g0209281 Lalb_Chr13g0296281 Lalb_Chr13g0303021 Lalb_Chr15g0079861 Lalb_Chr20g0109571 Lalb_Chr23g0272401 Lalb_Chr25g0286271

Subgroup 3 (3):
Lalb_Chr03g0035901, Lalb_Chr19g0129791, Lalb_Chr25g0287311

MapMan bin: Protein modification > phosphorylation > TKL protein kinase superfamily > LRR-X protein kinase families
Identifier: 18.4.1.10
Parent bin: Protein modification > phosphorylation > TKL protein kinase superfamily
Child terms with annotated genes: Protein modification > phosphorylation > TKL protein kinase superfamily > LRR-X protein kinase families > protein kinase (LRR-Xa) (5); Protein modification > phosphorylation > TKL protein kinase superfamily > LRR-X protein kinase families > protein kinase (LRR-Xb) (13); Protein modification > phosphorylation > TKL protein kinase superfamily > LRR-X protein kinase families > protein kinase (LRR-Xc) (3)
